Betaine biosynthesis via choline pathway in Pacificibacter maritimus

Class: Amine and polyamine biosynthesis. Proteins placed by automatic annotation (unreviewed entries).

Sub-pathway: betaine aldehyde from choline (cytochrome c reductase route)
Step 1 of 1: choline dehydrogenase (EC 1.1.99.1). Genes: EDD53_2555 (A0A3N4U1U0)
  choline + A = betaine aldehyde + AH2 [RHEA:17433]

Sub-pathway: betaine from betaine aldehyde
Step 1 of 1: betaine-aldehyde dehydrogenase (EC 1.2.1.8). Genes: betB (EDD53_2556, A0A3N4UVQ2)
  betaine aldehyde + NAD(+) + H2O = glycine betaine + NADH + 2 H(+) [RHEA:15305]

Not placed at a step:
Other members. Genes: betI (EDD53_2558, A0A3N4U1T8)
